Pathway: Homologous recombination - Natronobacterium lacisalsi
KEGG pathway hlc03440
Organism: Natronobacterium lacisalsi (Prokaryotes > Archaea > Methanobacteriota > Natronobacterium)
The steps and any description are KEGG's general ones. This genome's genes are matched to them by orthology.
Class: Genetic Information Processing > Replication and repair

Homologous recombination (HR) is essential for the accurate repair of DNA double-strand breaks (DSBs), potentially lethal lesions. HR takes place in the late S-G2 phase of the cell cycle and involves the generation of a single-stranded region of DNA, followed by strand invasion, formation of a Holliday junction, DNA synthesis using the intact strand as a template, branch migration and resolution. It is investigated that RecA/Rad51 family proteins play a central role. The breast cancer susceptibility protein Brca2 and the RecQ helicase BLM (Bloom syndrome mutated) are tumor suppressors that maintain genome integrity, at least in part, through HR.

[Genes]
CHINAEXTREME03975: recombinase RecJ [K07462; EC 3.1.-.-]
CHINAEXTREME02800: replication factor A [K07466]
